L-homocysteine biosynthesis in Corynebacterium sanguinis

Class: Amino-acid biosynthesis. Proteins placed by automatic annotation (unreviewed entries).

Sub-pathway: L-homocysteine from S-adenosyl-L-homocysteine
Step 1 of 1: adenosylhomocysteinase (EC 3.13.2.1). Genes: ahcY (H0H28_06805, A0A6C1U566)
  S-adenosyl-L-homocysteine + H2O = L-homocysteine + adenosine [RHEA:21708]
